Organism: Medicago truncatula
Source: MapMan bin assignment (PLAZA 5.0)

Polypeptide (5):
Medtr2g034150 Medtr3g098960 Medtr4g122090 Medtr5g096130 Medtr8g096400

Receptor (1):
Medtr1g100787

MapMan bin: Phytohormone action > signalling peptides > NCRP (non-cysteine-rich-peptide) category > TDL-peptide activity
Identifier: 11.10.1.7
Parent bin: Phytohormone action > signalling peptides > NCRP (non-cysteine-rich-peptide) category
Child terms with annotated genes: Phytohormone action > signalling peptides > NCRP (non-cysteine-rich-peptide) category > TDL-peptide activity > TDL-precursor polypeptide (5); Phytohormone action > signalling peptides > NCRP (non-cysteine-rich-peptide) category > TDL-peptide activity > TDL-peptide receptor (EMS1/MSP1) (1)
